Mismatch repair - Legionella israelensis
KEGG pathway lib03430
Organism: Legionella israelensis (Prokaryotes > Bacteria > other Gammaproteobacteria > Legionella)
Projected from a reference pathway through KEGG orthologs, so not all of it need apply to this organism.
Class: Genetic Information Processing > Replication and repair

## Genes
- mutS (E4T55_02450): DNA mismatch repair protein MutS [K03555]
- mutL (E4T55_05355): DNA mismatch repair endonuclease MutL [K03572]
- mutH (E4T55_00400): DNA mismatch repair endonuclease MutH [K03573]
- uvrD (E4T55_02650): DNA helicase II [K03657; EC 5.6.2.4]
- E4T55_01805: exodeoxyribonuclease VII large subunit [K03601; EC 3.1.11.6]
- E4T55_03065: exodeoxyribonuclease VII small subunit [K03602; EC 3.1.11.6]
- recJ (E4T55_00485): single-stranded-DNA-specific exonuclease RecJ [K07462; EC 3.1.-.-]
- ssb (E4T55_06410): single-stranded DNA-binding protein [K03111]
- ssb (E4T55_06990): single-stranded DNA-binding protein [K03111]
- E4T55_11030: single-stranded DNA-binding protein [K03111]
- ssb (E4T55_12045): single-stranded DNA-binding protein [K03111]
- E4T55_12125: single-stranded DNA-binding protein [K03111]
- E4T55_15105: single-stranded DNA-binding protein [K03111]
- dnaE (E4T55_02325): DNA polymerase III subunit alpha [K02337; EC 2.7.7.7]
- E4T55_07430: DNA polymerase III subunit beta [K02338; EC 2.7.7.7]
- E4T55_09425: DNA polymerase III subunit gamma/tau [K02343; EC 2.7.7.7]
- holA (E4T55_14820): DNA polymerase III subunit delta [K02340; EC 2.7.7.7]
- E4T55_00260: DNA polymerase III subunit delta' [K02341; EC 2.7.7.7]
- dnaQ (E4T55_00175): DNA polymerase III subunit epsilon [K02342; EC 2.7.7.7]
- E4T55_05030: DNA polymerase III subunit chi [K02339; EC 2.7.7.7]
- ligA (E4T55_02350): NAD-dependent DNA ligase LigA [K01972; EC 6.5.1.2]
- E4T55_10455: Dam family site-specific DNA-(adenine-N6)-methyltransferase [K06223; EC 2.1.1.72]
